A KEGG organism pathway
Organism: Tianxiuia mixotrophica (Prokaryotes > Bacteria > Clostridia > Tianxiuia)
Projected from a reference pathway through KEGG orthologs, so not all of it need apply to this organism.
Only part of this genome's gene assignments is listed here.

Reactions
  Butanoyl-CoA => Crotonoyl-CoA. Butanoyl-CoA + FAD <=> FADH2 + Crotonoyl-CoA (R01175, EC 1.3.8.1). Catalysed by butyryl-CoA dehydrogenase: ACQ4KW_07835.

The pathway described above: Butanoate metabolism - Tianxiuia mixotrophica
KEGG pathway tmix00650
Class: Metabolism > Carbohydrate metabolism
